Organism: Mus musculus
Source: Rat Genome Database disease ontology annotations
Evidence codes: ISO sequence orthology

Genes annotated directly (4):
- H2-Ab1 (histocompatibility 2, class II antigen A, beta 1): susceptibility, ISO PMID:18312480
- Il2rg (interleukin 2 receptor, gamma chain): ISO from ClinVar PMID:17576681
- Il6st (interleukin 6 signal transducer): ISO from ClinVar PMID:25741868
- Ptch1 (patched 1): ISO from ClinVar PMID:25637381

Further genes annotated to more specific terms (14):
- Il1r1 (interleukin 1 receptor, type I)
- Lpin2 (lipin 2)
- Nfkbia (nuclear factor of kappa light polypeptide gene enhancer in B cells inhibitor, alpha)
- Pstpip2 (proline-serine-threonine phosphatase-interacting protein 2)
- Zbtb46 (zinc finger and BTB domain containing 46)
- Tlr2 (toll-like receptor 2)
- Crp (C-reactive protein, pentraxin-related)
- Acyp2 (acylphosphatase 2, muscle type)
- Tlr4 (toll-like receptor 4)
- Il1rn (interleukin 1 receptor antagonist)
- Mlkl (mixed lineage kinase domain-like)
- Mynn (myoneurin)
- Tert (telomerase reverse transcriptase)
- Rela (Rela proto-oncogene, NFKB subunit)

Disease: osteomyelitis
A bone inflammation disease that has material basis in infection located in bone or located in bone marrow.
Identifier: DOID:1019
Synonyms: osteomyelitides
Parent terms: is a bacterial infectious disease; is a fungal infectious disease; is a bone inflammation disease; is a Inflammation; is a Infectious Bone Diseases
Child terms with annotated genes: mastoiditis (4); chronic recurrent multifocal osteomyelitis (10)
